Maturation

Organism: Arabidopsis halleri
Source: Plant Reactome R-AHA-9675782

Inferred computationally, by protein orthology, from the curated rice pathway; names of forms and residue numbers follow that pathway's proteins.

Parent pathway: Synthesis of DNA

Steps (the source gives no order; links and order are inferred where one step's product is used by another):

(1) Recruitment of DNA2 endonuclease
Processive complex:Okazaki fragment:Flap:RPA heterotrimer + g18218 => Processive complex:Okazaki fragment:Flap:RPA heterotrimer:DNA2
Compartment: nucleoplasm
Where:
  Processive complex:Okazaki fragment:Flap:RPA heterotrimer = complex of Processive complex:Okazaki fragment:Flap, RPA-C
  Processive complex:Okazaki fragment:Flap = complex of Processive complex:Okazaki fragment, Flap
  Processive complex:Okazaki fragment = complex of Processive complex, Okazaki fragment
  Processive complex = complex of DNA polymerase delta tetramer, RNA primer:DNA primer:origin duplex:PCNA homotrimer
  DNA polymerase delta tetramer = complex of Homologues of POLD1, g17279, Ghost homologue of POLD3, g28865
  Homologues of POLD1 = any of g12413, g29444
  RNA primer:DNA primer:origin duplex:PCNA homotrimer = complex of RNA primer:origin duplex:DNA primer, PCNA homotrimer
  RNA primer:origin duplex:DNA primer = complex of DNA primer, RNA primer:origin duplex:DNA polymerase alpha:primase complex
  RNA primer:origin duplex:DNA polymerase alpha:primase complex = complex of RNA primer, origin of replication, DNA polymerase alpha:primase
  DNA polymerase alpha:primase = complex of Homologues of POLA1, g21081, g21037, Ghost homologue of POLA4
  Homologues of POLA1 = any of g07294, g27447
  PCNA homotrimer = complex of 3 Homologues of PCNA
  Homologues of PCNA = any of g06948, g06949, g02394
  RPA-C = complex of Homologues of RPA3, Ghost homologue of RPA1C, Ghost homologue of RPA2C
  Homologues of RPA3 = any of g20466, g15339
  Processive complex:Okazaki fragment:Flap:RPA heterotrimer:DNA2 = complex of Processive complex:Okazaki fragment:Flap:RPA heterotrimer, g18218
Next: step 2

(2) Removal of RNA primer and dissociation of RPA and DNA2
Processive complex:Okazaki fragment:Flap:RPA heterotrimer:DNA2 => Processive complex:Okazaki fragment:Remaining flap + RPA-C + g18218 + AMP + CMP + GMP + UMP
Compartment: nucleoplasm
Where:
  Processive complex:Okazaki fragment:Remaining flap = complex of Okazaki fragment, Remaining Flap, origin of replication, PCNA homotrimer, DNA polymerase delta tetramer
  CMP = cytidine 5'-monophosphate(2-)
  GMP = guanosine 5'-monophosphate(2-)
  UMP = uridine 5'-monophosphate(2-)
Next: step 1, step 3

(3) Removal of remaining Flap
Processive complex:Okazaki fragment:Remaining flap => Processive complex:nicked DNA from adjacent Okazaki fragments
Compartment: nucleoplasm
Enzyme or catalyst: g21863, 5'-flap endonuclease activity
Where:
  Processive complex:nicked DNA from adjacent Okazaki fragments = complex of origin of replication, PCNA homotrimer, DNA polymerase delta tetramer, Okazaki fragment minus Flap

(4) Joining of adjacent Okazaki fragments
Okazaki fragment => ligated okazaki fragment
Compartment: nucleoplasm
Enzyme or catalyst: Homologues of LIG1, DNA ligase activity (EC 6.5.1)
Where:
  Homologues of LIG1 = any of g31443, g18284

Participating genes (17): g02394, g06948, g06949, g07294, g12413, g15339, g17279, g18218, g18284, g20466, g21037, g21081, g21863, g27447, g28865, g29444, g31443